Gut microbiome atlas model msp_0332: Peptidoglycan biosynthesis
Organism: unclassified Lachnospiraceae (metagenomic species pangenome msp_0332)
8 reactions.
The model file names no subsystems; reactions are grouped by the subsystem or pathway that their identifiers have in BiGG, VMH, KEGG or MetaCyc, so a group may be only a fragment of its pathway.

1. UDP-N-acetylmuramoyl-L-alanyl-D-glutamyl-L-lysine:alanyl-D-alanine (rxn03140), EC 6.3.2.10
   ATP + Ala-Ala + UDP-N-acetylmuramoyl-L-alanyl-D-glutamyl-L-lysine → ADP + Phosphate + H+ + UDP-N-acetylmuramoyl-L-alanyl-D-glutamyl-L-lysyl-D-alanyl-D-alanine  (cytosol)

2. UDP-N-acetylmuramoyl-L-alanyl-D-glutamyl-L-lysine:alanyl-D-alanine (rxn03141), EC 6.3.2.10
   ATP + Ala-Ala + UDP-N-acetylmuramoyl-L-alanyl-gamma-D-glutamyl-L-lysine → ADP + Phosphate + H+ + UDPMurAc(oyl-L-Ala-D-gamma-Glu-L-Lys-D-Ala-D-Ala)  (cytosol)

3. UDPMurAc(oyl-L-Ala-D-gamma-Glu-L-Lys-D-Ala-D-Ala):undecaprenyl- (rxn03903), EC 2.7.8.13
   Undecaprenylphosphate + UDPMurAc(oyl-L-Ala-D-gamma-Glu-L-Lys-D-Ala-D-Ala) ⇌ UMP + MurAc(oyl-L-Ala-D-gamma-Glu-L-Lys-D-Ala-D-Ala)-diphospho- undecaprenol  (cytosol)

4. UDPMurAc(oyl-L-Ala-D-gamma-Glu-L-Lys-D-Ala-D-Ala):undecaprenyl- (rxn03904), EC 2.7.8.13
   Undecaprenylphosphate + UDP-N-acetylmuramoyl-L-alanyl-D-glutamyl-6-carboxy-L-lysyl-D-alanyl- D-alanine ⇌ UMP + Undecaprenyl-diphospho-N-acetylmuramoyl-L-alanyl-D-glutamyl-meso-2-6-diaminopimeloyl-D-alanyl-D-alanine  (cytosol)

5. UDP-N-acetylglucosamine-N-acetylmuramyl-(pentapeptide)pyrophosphoryl-undecaprenol N-acetylglucosamine transferase (rxn03408), EC 2.4.1.227
   UDP-N-acetylglucosamine + Undecaprenyl-diphospho-N-acetylmuramoyl-L-alanyl-D-glutamyl-meso-2-6-diaminopimeloyl-D-alanyl-D-alanine ⇌ UDP + Undecaprenyl-diphospho-N-acetylmuramoyl--N-acetylglucosamine-L-ala-D-glu-meso-2-6-diaminopimeloyl-D-ala-D-ala  (cytosol)

6. UDP-N-acetylglucosamine-N-acetylmuramyl-(pentapeptide)pyrophosphoryl-undecaprenol N-acetylglucosamine transferase (rxn03933), EC 2.4.1.227
   UDP-N-acetylglucosamine + MurAc(oyl-L-Ala-D-gamma-Glu-L-Lys-D-Ala-D-Ala)-diphospho- undecaprenol ⇌ UDP + Undecaprenyl-diphospho-N-acetylmuramoyl-(N-acetylglucosamine)-L-alanyl-gamma-D-glutamyl-L-lysyl-D-alanyl-D-alanine  (cytosol)

7. Undecaprenyl-diphospho-N-acetylmuramoyl-(N-acetylglucosamine)- (rxn03407), EC 6.3.1.2
   ATP + NH3 + Undecaprenyl-diphospho-N-acetylmuramoyl-(N-acetylglucosamine)-L-alanyl-gamma-D-glutamyl-L-lysyl-D-alanyl-D-alanine → ADP + Phosphate + H+ + Undecaprenyl-diphospho-N-acetylmuramoyl-(N-acetylglucosamine)-L-alanyl-D-isoglutaminyl-L-lysyl-D-alanyl-D-alanine  (cytosol)

8. Undecaprenyl-diphosphate phosphohydrolase (rxn03901), EC 3.6.1.27
   H2O + Bactoprenyl diphosphate → Phosphate + H+ + Undecaprenylphosphate  (cytosol)